Path2Models BMID000000141714: C5-Branched dibasic acid metabolism
Organism: Anoxybacillus flavithermus (strain DSM 21510 / WK1)
5 reactions and 10 genes.
The model assigns no subsystems; reactions are grouped by the KEGG pathway of their KEGG reaction, so a group may be only a fragment of its pathway. Arrows are two-way because the pipeline did not curate directions.

1. R03898 (MNXR15483_i), EC 4.2.1.35
   H2O + citraconate(2-) <-> D-erythro-3-methylmalate(2-)  (intracellular)
   Genes: leuC or leuD

2. (2R,3S)-3-methylmalate:NAD+ oxidoreductase (MNXR14719_i), EC 1.1.1.85, 1.1.1.n5
   NADH(2-) + CO(2) + 2-oxobutanoate <-> D-erythro-3-methylmalate(2-) + NAD(+)  (intracellular)
   Genes: leuB

3. (R)-2-Methylmalate hydro-lyase (MNXR7636_i), EC 4.2.1.35
   H2O + citraconate(2-) <-> D-citramalate(2-)  (intracellular)
   Genes: leuC or leuD

4. pyruvate:pyruvate acetaldehydetransferase (decarboxylating) (MNXR392_i), EC 2.2.1.6, 4.1.3.18
   H(+) + 2 pyruvate <-> CO(2) + 2-acetyllactate  (intracellular)
   Genes: ilvB or ilvN or AFLV_RS06650 or MetaCyc_GHEO_666_MONOMER or MetaCyc_GHEO_667_MONOMER

5. Itaconate:CoA ligase (ADP-forming) (MNXR3139_i), EC 6.2.1.5
   CoA + itaconate(2-) + ATP <-> itaconyl-CoA(5-) + ADP + phosphate  (intracellular)
   Genes: sucD or sucC